One subsystem of 1816691.3 (emmamglass/ProbioticsAndWomensHealth), a genome-scale metabolic model of Cohnella massiliensis: 8 reactions and 12 genes.
The model file names no subsystems; reactions are grouped by the subsystem or pathway that their identifiers have in BiGG, VMH, KEGG or MetaCyc, so a group may be only a fragment of its pathway.
Gene identifiers with a prefix, such as paea:R70723_14280, appear to be sequence matches in KEGG and can belong to other species.

- (S,S)-2,3-Butanediol + NAD ⇌ NADH + H+ + ACTN in the cytosol. (S,S)-Butane-2,3-diol:NAD+ oxidoreductase (EC 1.1.1.76), encoded by paea:R70723_14280 or tap:GZ22_07780 or kgy:EHF36_08990 or cap:CLDAP_27120 or spsy:AZE41_18760 or tap:GZ22_05360 or dbr:Deba_1113.
- ACTN + NAD ⇌ DTYL + NADH + H+ in the cytosol. Acetoin:NAD+ oxidoreductase (EC 1.1.1.-, 1.1.1.304, 1.1.1.5), encoded by paea:R70723_14280 or tap:GZ22_07780 or kgy:EHF36_08990 or cap:CLDAP_27120 or spsy:AZE41_18760 or tap:GZ22_05360 or dbr:Deba_1113.
- (-)-acetoin + NAD ⇌ NADH + H+ + DTYL in the cytosol. (R)-Acetoin:NAD+ oxidoreductase (EC 1.1.1.303), encoded by paea:R70723_14280 or cap:CLDAP_27120 or spsy:AZE41_18760 or tap:GZ22_05360 or magq:MGMAQ_3692 or rut:FIU92_10760.
- BDOH + NAD ⇌ NADH + H+ + ACTN in the cytosol. (R,R)-Butane-2,3-diol:NAD+ oxidoreductase (EC 1.1.1.4), encoded by paea:R70723_14280 or cap:CLDAP_27120 or spsy:AZE41_18760 or tap:GZ22_05360 or magq:MGMAQ_3692 or rut:FIU92_10760.
- Butanal + NADH + H+ ⇌ n-Butanol + NAD in the cytosol. rxn02527 (EC 1.1.1.-), encoded by cbi:CLJ_B1524.
- NADPH + H+ + Butanal ⇌ NADP + n-Butanol in the cytosol. ENZRXN-201-RXN (EC 1.1.1.-), encoded by cbi:CLJ_B1524.
- NAD + CoA + Butanal ⇌ Butyryl-CoA + NADH + H+ in the cytosol. butanal dehydrogenase (EC 1.2.1.10, 1.2.1.57, 1.2.1.87), encoded by pbj:VN24_13490.
- Phosphate + Butyryl-CoA ⇌ Butanoylphosphate + CoA in the cytosol. Butanoyl-Coa:Phosphate Butanoyltransferase (EC 2.3.1.19), encoded by ddf:DEFDS_1240.

Genes: paea:R70723_14280, tap:GZ22_07780, kgy:EHF36_08990, cap:CLDAP_27120, spsy:AZE41_18760, tap:GZ22_05360, dbr:Deba_1113, magq:MGMAQ_3692, rut:FIU92_10760, cbi:CLJ_B1524, pbj:VN24_13490, ddf:DEFDS_1240

Subsystem: Butanoate metabolism